Benzoate degradation - Phocaeicola dorei HS1_L_1_B_010
KEGG pathway bdo00362
Organism: Phocaeicola dorei HS1_L_1_B_010 (Prokaryotes > Bacteria > Bacteroidota > Phocaeicola)
Derived from the reference map by orthology, which does not show that the pathway is active here.
Class: Metabolism > Xenobiotics biodegradation and metabolism

Reactions:
- 2-Oxo-2,3-dihydrofuran-5-acetate => 3-Oxoadipate. 2-Oxo-2,3-dihydrofuran-5-acetate + H2O <=> 3-Oxoadipate (R02991, EC 3.1.1.24). Catalysed by 3-oxoadipate enol-lactonase: EL88_16405.
- 4-Hydroxy-2-oxopentanoate => Acetaldehyde + Pyruvate. Acetaldehyde + Pyruvate <=> 4-Hydroxy-2-oxopentanoate (R00750, EC 4.1.3.39). Catalysed by 4-hydroxy 2-oxovalerate aldolase: EL88_13300.
- 2-Hydroxymuconate <=> gamma-Oxalocrotonate (R03966, EC 5.3.2.6). Catalysed by 4-oxalocrotonate tautomerase: EL88_12505.
- 2-Carboxy-2,5-dihydro-5-oxofuran-2-acetate <=> 2-Oxo-2,3-dihydrofuran-5-acetate. 2-Carboxy-2,5-dihydro-5-oxofuran-2-acetate <=> 2-Oxo-2,3-dihydrofuran-5-acetate + CO2 (R03470, EC 4.1.1.44). Catalysed by 4-carboxymuconolactone decarboxylase: EL88_12465, EL88_21315.
- Glutaconyl-1-CoA => Crotonoyl-CoA. Glutaconyl-1-CoA <=> Crotonoyl-CoA + CO2 (R03028, EC 1.3.8.6, 7.2.4.5). Catalysed by carboxybiotin decarboxylase: EL88_05385, EL88_05745, EL88_17395; glutaconyl-CoA/methylmalonyl-CoA decarboxylase subunit gamma: EL88_05390.
